Flp/Tad pili in Natranaeroarchaeum sulfidigenes AArc-S

Genome GCF_017094485.1 (Euryarchaeota); 2 of 12 orthologous groups present.

- TadB, Flp/Tad pilus assembly platform protein TadB (COG4965): AArcS_RS12745 (WP_238477799.1, 568 aa)
- TadC, Flp/Tad pilus assembly platform protein TadC (COG2064): AArcS_RS10135 (WP_238477300.1, 684 aa)
Not found in this genome: CpaA (COG4960), CpaB (COG3745), CpaC (COG4964), CpaE (COG4963), CpaF (COG4962), Flp (COG3847), RcpB (COG6008), TadD (COG5010), TadE (COG4961), TadF (COG6007)
